Organism: Elaeis guineensis
Source: MapMan bin assignment (PLAZA 5.0)

Protein (3):
p5.00_sc00045_p0009, p5.00_sc00263_p0029, p5.00_sc00272_p0010

CCM maturation system (4):
p5.00_sc00699_p0002, p5.00_sc00948_p0002, p5.00_sc00050_p0140, p5.00_sc00690_p0001

MapMan bin: Cellular respiration > oxidative phosphorylation > cytochrome c
Identifier: 2.4.4
Parent bin: Cellular respiration > oxidative phosphorylation
Child terms with annotated genes: Cellular respiration > oxidative phosphorylation > cytochrome c > cytochrome c protein (3); Cellular respiration > oxidative phosphorylation > cytochrome c > CCM cytochrome c maturation system (system I) (4)
